S-adenosyl-L-methionine cycle II

Organism: Dioscorea rotundata
Source: DrotundataCyc enzyme list, placed on PMN pathways by enzyme name (computationally predicted pathway/genome database)

Reactions in order:
1. ATP + L-methionine + H2O => S-adenosyl-L-methionine + phosphate + diphosphate (EC 2.5.1.6; S-ADENMETSYN-RXN)
   enzyme: methionine adenosyltransferase, encoded by DRNTG_09504, DRNTG_10518, DRNTG_24021, DRNTG_08303, DRNTG_08304
   follows step 4
2. S-adenosyl-L-methionine + a demethylated methyl acceptor => S-adenosyl-L-homocysteine + a methylated methyl acceptor + H+ (EC 2.1.1; RXN-7605)
   no enzyme is linked to this step in the database
3. S-adenosyl-L-homocysteine + H2O => L-homocysteine + adenosine (EC 3.3.1.1; ADENOSYLHOMOCYSTEINASE-RXN)
   enzyme: adenosylhomocysteinase, encoded by DRNTG_32679, DRNTG_33012, DRNTG_23770, DRNTG_15343, DRNTG_15344, DRNTG_04195, DRNTG_06517, DRNTG_07512, DRNTG_30982
4. 5-methyltetrahydropteroyl tri-L-glutamate + L-homocysteine => tetrahydropteroyl tri-L-glutamate + L-methionine (EC 2.1.1.14; HOMOCYSMET-RXN)
   enzyme: cobalamin-independent homocysteine transmethylase, encoded by DRNTG_34699, DRNTG_35270, DRNTG_35271, DRNTG_35272, DRNTG_35331, DRNTG_35332, DRNTG_23944, DRNTG_23945, DRNTG_23946, DRNTG_01805, DRNTG_21341, DRNTG_21993, DRNTG_21995

Genes (27): DRNTG_09504, DRNTG_10518, DRNTG_24021, DRNTG_08303, DRNTG_08304, DRNTG_32679, DRNTG_33012, DRNTG_23770, DRNTG_15343, DRNTG_15344, DRNTG_04195, DRNTG_06517, DRNTG_07512, DRNTG_30982, DRNTG_34699, DRNTG_35270, DRNTG_35271, DRNTG_35272, DRNTG_35331, DRNTG_35332, DRNTG_23944, DRNTG_23945, DRNTG_23946, DRNTG_01805, DRNTG_21341, DRNTG_21993, DRNTG_21995

Identifier: PWY-5041
Synonyms: activated methyl cycle; SAM cycle
Pathway class: S-adenosyl-L-methionine Biosynthesis
Evidence in the reference record: computational

Summary (from the reference record of this pathway):
About 20% of methionine is used as a building block of proteins, and the rest of the methionine pool is converted to S-adenosyl-L-methionine (SAM) which is a methyl donor used for many cellular transmethylation reactions. Utilization of the methyl group of SAM is coupled by recycling of the homocysteinyl moiety and regeneration of methionine via the S-adenosyl-L-methionine cycle II (SAM cycle), also known as the activated methyl cycle. Within the SAM cycle, upon donating the methyl group, SAM is converted to S-adenosyl-L-homocysteine (SAH). SAH is then hydrolyzed to homocysteine by SAH hydrolase. The SAH hydrolase reaction is reversible and the equilibrium favors the synthesis of SAH not the hydrolysis of SAH. Thus removal of the hydrolysis products, homocysteine and adenosine, is critical to continual the SAM cycle, which is achieved by metabolizing homocysteine to methione via methione synthase. SAM is then regenerated from methionine to finish the cycle. The pathway is believed to occur universally in many organisms and is located in the cytosol[PMID 15024005]. The SAM cycle was shown to operate in young tea leaves where caffeine biosynthesis also occurs. The methyl group donated by SAM and the adenosine released from SAH were both incorporated to caffeine [PMID 11418110]. The methyl group is used in the three N-methylation steps of caffeine biosynthesis, whereas adenosine is one of the sources of the purine ring of caffeine.
